# Pyrimidine metabolism - Novibacillus thermophilus
KEGG pathway ntr00240
Organism: Novibacillus thermophilus (Prokaryotes > Bacteria > Bacilli > Novibacillus)
The steps and any description are KEGG's general ones. This genome's genes are matched to them by orthology.
Class: Metabolism > Nucleotide metabolism

Pyrimidine deoxyribonucleotide biosynthesis, UDP => dTTP (module M00938, complete in this genome):
1) UDP => dUDP. dUDP + Thioredoxin disulfide + H2O <=> Thioredoxin + UDP (R02018, EC 1.17.4.1). Catalysed by ribonucleoside-diphosphate reductase alpha chain: B0W44_01625, B0W44_13205; ribonucleoside-diphosphate reductase beta chain: B0W44_01630.
2) dUDP <=> dUTP. ATP + dUDP <=> ADP + dUTP (R02331, EC 2.7.4.6). Catalysed by nucleoside-diphosphate kinase: B0W44_13800.
3) dUTP => dUMP. dUTP + H2O <=> dUMP + Diphosphate (R02100, EC 3.6.1.23). Catalysed by dUTP diphosphatase: B0W44_14905.
4) dUMP => dTMP. dUMP + 5,10-Methylenetetrahydrofolate <=> Dihydrofolate + dTMP (R02101, EC 2.1.1.45). Catalysed by thymidylate synthase: B0W44_01380.
5) dTMP => dTDP. ATP + dTMP <=> ADP + dTDP (R02094, EC 2.7.4.9). Catalysed by dTMP kinase: B0W44_00160.
6) dTDP <=> dTTP. ATP + dTDP <=> ADP + dTTP (R02093, EC 2.7.4.6). Catalysed by nucleoside-diphosphate kinase: B0W44_13800.

Pyrimidine ribonucleotide biosynthesis, UMP => UDP/UTP,CDP/CTP (module M00052, complete in this genome):
1) UMP <=> UDP. ATP + UMP <=> ADP + UDP (R00158, EC 2.7.4.22). Catalysed by uridylate kinase: B0W44_15015.
2) UDP <=> UTP. ATP + UDP <=> ADP + UTP (R00156, EC 2.7.4.6). Catalysed by nucleoside-diphosphate kinase: B0W44_13800.
3) UTP => CTP. ATP + UTP + Ammonia <=> ADP + Orthophosphate + CTP (R00571, EC 6.3.4.2). Catalysed by CTP synthase: B0W44_17160. Alternatively: ATP + UTP + L-Glutamine + H2O <=> ADP + Orthophosphate + CTP + L-Glutamate (R00573, EC 6.3.4.2). Catalysed by CTP synthase: B0W44_17160.
4) CTP <=> CDP. ATP + CDP <=> ADP + CTP (R00570, EC 2.7.4.6). Catalysed by nucleoside-diphosphate kinase: B0W44_13800.

Deoxyribonucleotide biosynthesis, ADP/GDP/CDP/UDP => dATP/dGTP/dCTP/dUTP (module M00053, complete in this genome):
1) ADP => dADP. dADP + Thioredoxin disulfide + H2O <=> Thioredoxin + ADP (R02017, EC 1.17.4.1). Catalysed by ribonucleoside-diphosphate reductase alpha chain: B0W44_01625, B0W44_13205; ribonucleoside-diphosphate reductase beta chain: B0W44_01630.
2) dADP => dATP. ATP + dADP <=> ADP + dATP (R01137, EC 2.7.4.6). Catalysed by nucleoside-diphosphate kinase: B0W44_13800.
3) New starting compound: GDP => dGDP. dGDP + Thioredoxin disulfide + H2O <=> GDP + Thioredoxin (R02019, EC 1.17.4.1). Catalysed by ribonucleoside-diphosphate reductase alpha chain: B0W44_01625, B0W44_13205; ribonucleoside-diphosphate reductase beta chain: B0W44_01630.
4) dGDP => dGTP. ATP + dGDP <=> ADP + dGTP (R01857, EC 2.7.4.6). Catalysed by nucleoside-diphosphate kinase: B0W44_13800.
5) New starting compound: CDP => dCDP. dCDP + Thioredoxin disulfide + H2O <=> Thioredoxin + CDP (R02024, EC 1.17.4.1). Catalysed by ribonucleoside-diphosphate reductase alpha chain: B0W44_01625, B0W44_13205; ribonucleoside-diphosphate reductase beta chain: B0W44_01630.
6) dCDP <=> dCTP. ATP + dCDP <=> ADP + dCTP (R02326, EC 2.7.4.6). Catalysed by nucleoside-diphosphate kinase: B0W44_13800.
7) New starting compound: UDP => dUDP. Reaction R02018 (B0W44_01625, B0W44_13205, B0W44_01630), as in step 1 of module M00938.
8) dUDP <=> dUTP. Reaction R02331 (B0W44_13800), as in step 2 of module M00938.

Further reactions:
3-Ureidopropionate => beta-Alanine. 3-Ureidopropionate + H2O <=> beta-Alanine + CO2 + Ammonia (R00905, EC 3.5.1.6). Catalysed by beta-ureidopropionase: B0W44_01590.
(R)-3-Ureidoisobutyrate => (R)-3-Amino-2-methylpropanoate. (R)-3-Ureidoisobutyrate + H2O <=> (R)-3-Amino-2-methylpropanoate + CO2 + Ammonia (R04666, EC 3.5.1.6). Catalysed by beta-ureidopropionase: B0W44_01590.
L-Glutamine => Carbamoyl phosphate. 2 ATP + L-Glutamine + HCO3- + H2O <=> 2 ADP + Orthophosphate + L-Glutamate + Carbamoyl phosphate (R00575, EC 6.3.5.5). Catalysed by carbamoyl-phosphate synthase large subunit: B0W44_16290; carbamoyl-phosphate synthase small subunit: B0W44_06805, B0W44_16295.
Carbamoyl phosphate => N-Carbamoyl-L-aspartate. Carbamoyl phosphate + L-Aspartate <=> Orthophosphate + N-Carbamoyl-L-aspartate (R01397, EC 2.1.3.2). Catalysed by aspartate carbamoyltransferase catalytic subunit: B0W44_06795.
N-Carbamoyl-L-aspartate <=> (S)-Dihydroorotate. (S)-Dihydroorotate + H2O <=> N-Carbamoyl-L-aspartate (R01993, EC 3.5.2.3). Catalysed by dihydroorotase: B0W44_06800.
Orotate + 5-Phospho-alpha-D-ribose 1-diphosphate <=> Orotidine 5'-phosphate. Orotidine 5'-phosphate + Diphosphate <=> Orotate + 5-Phospho-alpha-D-ribose 1-diphosphate (R01870, EC 2.4.2.10). Catalysed by orotate phosphoribosyltransferase: B0W44_06830.
Orotidine 5'-phosphate => UMP. Orotidine 5'-phosphate <=> UMP + CO2 (R00965, EC 4.1.1.23). Catalysed by orotidine-5'-phosphate decarboxylase: B0W44_06825.
Uracil => UMP. UMP + Diphosphate <=> Uracil + 5-Phospho-alpha-D-ribose 1-diphosphate (R00966, EC 2.4.2.9). Catalysed by uracil phosphoribosyltransferase: B0W44_17045; pyrimidine operon attenuation protein / uracil phosphoribosyltransferase: B0W44_06785.
UMP => Uridine. UMP + H2O <=> Uridine + Orthophosphate (R00963, EC 3.1.3.5). Catalysed by 5'-nucleotidase: B0W44_08735.
Uridine <=> Uracil. Uridine + Orthophosphate <=> Uracil + alpha-D-Ribose 1-phosphate (R01876, EC 2.4.2.2). Catalysed by pyrimidine-nucleoside phosphorylase: deoA (B0W44_13515).
dUMP => dUDP. ATP + dUMP <=> ADP + dUDP (R02098, EC 2.7.4.9). Catalysed by dTMP kinase: B0W44_00160.
dUMP => Deoxyuridine. dUMP + H2O <=> Deoxyuridine + Orthophosphate (R02102, EC 3.1.3.5). Catalysed by 5'-nucleotidase: B0W44_08735.
Deoxyuridine <=> Uracil. Deoxyuridine + Orthophosphate <=> Uracil + 2-Deoxy-D-ribose 1-phosphate (R02484, EC 2.4.2.2). Catalysed by pyrimidine-nucleoside phosphorylase: deoA.
dTMP => Thymidine. dTMP + H2O <=> Thymidine + Orthophosphate (R01569, EC 3.1.3.5). Catalysed by 5'-nucleotidase: B0W44_08735.
Thymidine <=> Thymine + 2-Deoxy-D-ribose 1-phosphate. Thymidine + Orthophosphate <=> Thymine + 2-Deoxy-D-ribose 1-phosphate (R01570, EC 2.4.2.2). Catalysed by pyrimidine-nucleoside phosphorylase: deoA.
dTTP => dTMP. dTTP + H2O <=> dTMP + Diphosphate (R11323, EC 3.6.1.-). Catalysed by nucleoside triphosphate pyrophosphatase: B0W44_06870.
UTP => UMP. UTP + H2O <=> UMP + Diphosphate (R00662, EC 3.6.1.-). Catalysed by nucleoside triphosphate pyrophosphatase: B0W44_06870.
CTP => CMP. CTP + H2O <=> CMP + Diphosphate (R00515, EC 3.6.1.-). Catalysed by nucleoside triphosphate pyrophosphatase: B0W44_06870.
Cytosine <=> Cytidine. Cytidine + Orthophosphate <=> Cytosine + alpha-D-Ribose 1-phosphate (R02296, EC 2.4.2.2). Catalysed by pyrimidine-nucleoside phosphorylase: deoA.
CMP => Cytidine. CMP + H2O <=> Cytidine + Orthophosphate (R00511, EC 3.1.3.5). Catalysed by 5'-nucleotidase: B0W44_08735.
CMP <=> CDP. ATP + CMP <=> ADP + CDP (R00512, EC 2.7.4.25). Catalysed by CMP/dCMP kinase: B0W44_13700.
dCMP => Deoxycytidine. dCMP + H2O <=> Deoxycytidine + Orthophosphate (R01664, EC 3.1.3.5). Catalysed by 5'-nucleotidase: B0W44_08735.
dCMP <=> dCDP. ATP + dCMP <=> ADP + dCDP (R01665, EC 2.7.4.25). Catalysed by CMP/dCMP kinase: B0W44_13700.
2'-Deoxy-5-hydroxymethylcytidine-5'-diphosphate => 2'-Deoxy-5-hydroxymethylcytidine-5'-triphosphate. 2'-Deoxy-5-hydroxymethylcytidine-5'-diphosphate + ATP <=> 2'-Deoxy-5-hydroxymethylcytidine-5'-triphosphate + ADP (R00139, EC 2.7.4.6). Catalysed by nucleoside-diphosphate kinase: B0W44_13800.
Deoxycytidine => Deoxyuridine. Deoxycytidine + H2O <=> Deoxyuridine + Ammonia (R02485, EC 3.5.4.5). Catalysed by cytidine deaminase: B0W44_05770.
dCTP => dUTP. dCTP + H2O <=> dUTP + Ammonia (R02325, EC 3.5.4.13). Catalysed by dCTP deaminase: B0W44_05515.
Cytidine => Uridine. Cytidine + H2O <=> Uridine + Ammonia (R01878, EC 3.5.4.5). Catalysed by cytidine deaminase: B0W44_05770.
2',3'-Cyclic UMP => 3'-UMP. 2',3'-Cyclic UMP + H2O <=> 3'-UMP (R03538, EC 3.1.4.16). Catalysed by 2',3'-cyclic-nucleotide 2'-phosphodiesterase: B0W44_14755.
2',3'-Cyclic CMP => 3'-CMP. 2',3'-Cyclic CMP + H2O <=> 3'-CMP (R03929, EC 3.1.4.16). Catalysed by 2',3'-cyclic-nucleotide 2'-phosphodiesterase: B0W44_14755.

Modules complete in this genome:
Pyrimidine ribonucleotide biosynthesis, UMP => UDP/UTP,CDP/CTP (M00052)
Deoxyribonucleotide biosynthesis, ADP/GDP/CDP/UDP => dATP/dGTP/dCTP/dUTP (M00053)
Pyrimidine deoxyribonucleotide biosynthesis, UDP => dTTP (M00938)
